# Oxidative phosphorylation - Dasypus novemcinctus (nine-banded armadillo)
KEGG pathway dnm00190
Organism: Dasypus novemcinctus (nine-banded armadillo) (Eukaryotes > Animals > Mammals > other Eutheria)
Genes are placed on KEGG's reference pathway by orthology. The organism may not use every step.
Class: Metabolism > Energy metabolism

Reactions
- Succinate + Quinone => Fumarate + Hydroquinone. Quinone + Succinate <=> Hydroquinone + Fumarate (R02164, EC 1.3.5.1). Catalysed by succinate dehydrogenase (ubiquinone) flavoprotein subunit: SDHA (101415994); succinate dehydrogenase (ubiquinone) iron-sulfur subunit: SDHB (101414828); succinate dehydrogenase (ubiquinone) cytochrome b560 subunit: 101424472, SDHC (101443113); succinate dehydrogenase (ubiquinone) membrane anchor subunit: 101435630, SDHD (101436746).
- Ubiquinone + NADH + H+ => Ubiquinol + NAD+. Ubiquinone + NADH + H+ + 4 H+ <=> Ubiquinol + NAD+ + 4 H+ (R11945, EC 7.1.1.2). Catalysed by NADH-ubiquinone oxidoreductase chain 1: ND1 (808126); NADH-ubiquinone oxidoreductase chain 2: ND2 (808135); NADH-ubiquinone oxidoreductase chain 3: ND3 (808128); NADH-ubiquinone oxidoreductase chain 4: ND4 (808133); NADH-ubiquinone oxidoreductase chain 4L: ND4L (808134); NADH-ubiquinone oxidoreductase chain 5: ND5 (808129); NADH-ubiquinone oxidoreductase chain 6: ND6 (808130); NADH dehydrogenase (ubiquinone) Fe-S protein 1: NDUFS1 (101421930); NADH dehydrogenase (ubiquinone) Fe-S protein 2: NDUFS2 (101411659); NADH dehydrogenase (ubiquinone) Fe-S protein 3: NDUFS3 (101439844); NADH dehydrogenase (ubiquinone) Fe-S protein 7: NDUFS7 (101446824), 101447262; NADH dehydrogenase (ubiquinone) Fe-S protein 8: NDUFS8 (101438902); NADH dehydrogenase (ubiquinone) flavoprotein 1: NDUFV1 (101437750); NADH dehydrogenase (ubiquinone) flavoprotein 2: NDUFV2 (101444678).
- Ubiquinone + Succinate <=> Ubiquinol + Fumarate (R13223, EC 1.3.5.1). Catalysed by succinate dehydrogenase (ubiquinone) flavoprotein subunit: SDHA; succinate dehydrogenase (ubiquinone) iron-sulfur subunit: SDHB.

Other genes on the map
- NDUFB2 (101411540): NADH dehydrogenase [ubiquinone] 1 beta subcomplex subunit 2, mitochondrial [K03958]
- ATP5MG (101411572): ATP synthase subunit g, mitochondrial [K02140]
- ATP6V1E2 (101411644): V-type proton ATPase subunit E 2 [K02150]
- NDUFB1 (101412040): NADH dehydrogenase [ubiquinone] 1 beta subcomplex subunit 1 [K03957]
- 101412104: cytochrome c oxidase subunit 5a [K02264]
- UQCRQ (101412746): ubiquinol-cytochrome c reductase subunit 8 [K00418]
- CYCS (101413106): cytochrome c [K08738]
- TCIRG1 (101413115): V-type proton ATPase 116 kDa subunit a [K02154]
- NDUFS6 (101413207): NADH dehydrogenase [ubiquinone] iron-sulfur protein 6, mitochondrial [K03939]
- COX7A1 (101413237): cytochrome c oxidase subunit 7a [K02270]
- ATP5MC2 (101413270): ATP synthase F(0) complex subunit C2, mitochondrial [K02128]
- ATP5F1C (101413363): ATP synthase subunit gamma, mitochondrial isoform X4 [K02136]
- 101413908: cytochrome c [K08738]
- ATP6V0A2 (101413935): V-type proton ATPase 116 kDa subunit a [K02154]
- NDUFA5 (101414080): NADH dehydrogenase [ubiquinone] 1 alpha subcomplex subunit 5 [K03949]
- COX7A2 (101414536): cytochrome c oxidase subunit 7a [K02270]
- NDUFA8 (101414612): NADH dehydrogenase [ubiquinone] 1 alpha subcomplex subunit 8 isoform X1 [K03952]
- ATP5MC3 (101414657): ATP synthase F(0) complex subunit C3, mitochondrial [K02128]
- ATP6V1G2 (101414894): V-type proton ATPase subunit G 2 isoform X1 [K02152]
- ATP5PF (101415478): ATP synthase-coupling factor 6, mitochondrial [K02131]
- NDUFB4 (101415588): NADH dehydrogenase [ubiquinone] 1 beta subcomplex subunit 4 [K03960]
- 101416149: cytochrome c [K08738]
- NDUFA9 (101416405): NADH dehydrogenase [ubiquinone] 1 alpha subcomplex subunit 9, mitochondrial [K03953]
- ATP5MC1 (101416948): ATP synthase F(0) complex subunit C1, mitochondrial [K02128]
- 101416998: ubiquinol-cytochrome c reductase subunit 9 [K00419]
- COX6A2 (101417009): cytochrome c oxidase subunit 6a [K02266]
- COXFA4 (101417423): cytochrome c oxidase subunit NDUFA4 [K03948]
- COX7A2L (101418796): cytochrome c oxidase subunit 7a [K02270]
- 101418803: NADH dehydrogenase (ubiquinone) 1 alpha subcomplex subunit 3 [K03947]
- UQCRH (101418910): ubiquinol-cytochrome c reductase subunit 6 [K00416]
- 101418970: V-type H+-transporting ATPase subunit G [K02152]
- ATP6V1B1 (101419014): V-type proton ATPase subunit B, kidney isoform [K02147]
- NDUFAB1 (101419155): acyl carrier protein, mitochondrial [K03955]
- COX17 (101419373): cytochrome c oxidase assembly protein subunit 17 [K02260]
- ATP4B (101419560): potassium-transporting ATPase subunit beta [K01543; EC 7.2.2.19]
- 101419806: cytochrome c oxidase subunit 6c [K02268]
- 101420359: NADH dehydrogenase (ubiquinone) 1 alpha subcomplex subunit 5 [K03949]
- ATP6V1G3 (101420809): V-type proton ATPase subunit G 3 [K02152]
- 101421632: cytochrome c oxidase subunit 5a [K02264]
- ATP12A (101422745): potassium-transporting ATPase alpha chain 2 [K01544; EC 7.2.2.19]
- NDUFV3 (101422946): NADH dehydrogenase [ubiquinone] flavoprotein 3, mitochondrial isoform X1 [K03944]
- CYC1 (101423259): ubiquinol-cytochrome c reductase cytochrome c1 subunit [K00413]
- 101423721: cytochrome c oxidase subunit 7b [K02271]
- ATP6V1A (101423869): V-type proton ATPase catalytic subunit A [K02145; EC 7.1.2.2]
- NDUFC1 (101423975): NADH dehydrogenase [ubiquinone] 1 subunit C1, mitochondrial [K03967]
- 101423999: NADH dehydrogenase (ubiquinone) 1 alpha subcomplex subunit 5 [K03949]
- NDUFA12 (101424213): NADH dehydrogenase [ubiquinone] 1 alpha subcomplex subunit 12 [K11352]
- COX5B (101425303): cytochrome c oxidase subunit 5b [K02265]
- NDUFA2 (101425978): NADH dehydrogenase [ubiquinone] 1 alpha subcomplex subunit 2 [K03946]
- ATP5F1D (101426373): ATP synthase subunit delta, mitochondrial [K02134]
- NDUFB8 (101426987): NADH dehydrogenase [ubiquinone] 1 beta subcomplex subunit 8, mitochondrial [K03964]
- COX4I2 (101427164): cytochrome c oxidase subunit 4 [K02263]
- 101427723: ubiquinol-cytochrome c reductase subunit 7 [K00417]
- ATP6V1D (101427733): V-type proton ATPase subunit D [K02149]
- NDUFA10 (101428131): NADH dehydrogenase [ubiquinone] 1 alpha subcomplex subunit 10, mitochondrial [K03954]
- ATP6V1C1 (101428578): V-type proton ATPase subunit C 1 [K02148]
- ATP5PB (101428713): ATP synthase F(0) complex subunit B1, mitochondrial [K02127]
- ATP6V1F (101429634): V-type proton ATPase subunit F [K02151]
- ATP6V1B2 (101429637): V-type proton ATPase subunit B, brain isoform [K02147]
- 101429654: V-type H+-transporting ATPase subunit G [K02152]
- UQCRC1 (101430732): ubiquinol-cytochrome c reductase core subunit 1 [K00414]
- ATP6V0D2 (101430782): V-type proton ATPase subunit d 2 isoform X1 [K02146]
- 101430818: NADH dehydrogenase (ubiquinone) 1 beta subcomplex subunit 6 [K03962]
- PPA1 (101430896): inorganic pyrophosphatase [K01507; EC 3.6.1.1]
- LHPP (101431120): phospholysine phosphohistidine inorganic pyrophosphate phosphatase [K11725; EC 3.6.1.1, 3.1.3.-]
- NDUFA7 (101431198): NADH dehydrogenase [ubiquinone] 1 alpha subcomplex subunit 7 [K03951]
- ATP5F1A (101431325): LOW QUALITY PROTEIN: ATP synthase subunit alpha, mitochondrial [K02132]
- ATP6V0E2 (101431715): V-type proton ATPase subunit e 2 [K02153]
- COX11 (101432089): cytochrome c oxidase assembly protein subunit 11 [K02258]
- 101432149: cytochrome c oxidase subunit 7b [K02271]
- COX6A1 (101433033): cytochrome c oxidase subunit 6a [K02266]
- 101433110: cytochrome c [K08738]
- COX5A (101433276): cytochrome c oxidase subunit 5a [K02264]
- ATP6V1E1 (101433846): V-type proton ATPase subunit E 1 [K02150]
- COX10 (101434099): heme o synthase [K02257; EC 2.5.1.141]
- 101434544: cytochrome c oxidase subunit 6b [K02267]
- UQCRB (101434572): ubiquinol-cytochrome c reductase subunit 7 [K00417]
- COX15 (101435084): heme a synthase [K02259; EC 1.17.99.9]
- ATP6V1C2 (101435586): V-type proton ATPase subunit C 2 isoform X4 [K02148]
- NDUFS5 (101435697): NADH dehydrogenase [ubiquinone] iron-sulfur protein 5 [K03938]
- ATP6V0A4 (101435750): V-type proton ATPase 116 kDa subunit a [K02154]
- 101435760: cytochrome c oxidase subunit 8 [K02273]
- UQCRC2 (101436332): ubiquinol-cytochrome c reductase core subunit 2 [K00415]
- NDUFB3 (101436562): NADH dehydrogenase [ubiquinone] 1 beta subcomplex subunit 3 [K03959]
- NDUFB9 (101436815): NADH dehydrogenase [ubiquinone] 1 beta subcomplex subunit 9 [K03965]
- ATP6V0B (101437187): V-type proton ATPase 21 kDa proteolipid subunit [K03661]
- ATP5PO (101437836): ATP synthase subunit O, mitochondrial [K02137]
- ATP5F1B (101438039): ATP synthase subunit beta, mitochondrial [K02133; EC 7.1.2.2]
- 101438337: ubiquinol-cytochrome c reductase subunit 10 [K00420]
- NDUFB5 (101438727): NADH dehydrogenase [ubiquinone] 1 beta subcomplex subunit 5, mitochondrial [K03961]
- ATP6V1H (101439037): V-type proton ATPase subunit H isoform X1 [K02144]
- ATP6V0D1 (101439719): V-type proton ATPase subunit d 1 [K02146]
- 101441323: V-type H+-transporting ATPase subunit G [K02152]
- 101441607: cytochrome c oxidase subunit 6b [K02267]
- PPA2 (101442034): inorganic pyrophosphatase 2, mitochondrial isoform X3 [K01507; EC 3.6.1.1]
- ATP4A (101442103): potassium-transporting ATPase alpha chain 1 [K01542; EC 7.2.2.19]
- ATP6V0C (101442162): V-type proton ATPase 16 kDa proteolipid subunit [K02155]
- 101442355: V-type H+-transporting ATPase subunit F [K02151]
- NDUFC2 (101442474): NADH dehydrogenase [ubiquinone] 1 subunit C2 [K03968]
- 101442884: cytochrome c [K08738]
- ATP6AP1 (101443121): V-type proton ATPase subunit S1 [K03662]
- ATP6V1G1 (101443829): V-type proton ATPase subunit G 1 [K02152]
- UQCRFS1 (101445631): ubiquinol-cytochrome c reductase iron-sulfur subunit [K00411; EC 7.1.1.8]
- COX6B2 (101445645): cytochrome c oxidase subunit 6b [K02267]
- COX6B1 (101445839): cytochrome c oxidase subunit 6b [K02267]
- NDUFB11 (101446035): NADH dehydrogenase [ubiquinone] 1 beta subcomplex subunit 11, mitochondrial [K11351]
- NDUFB10 (101446230): NADH dehydrogenase [ubiquinone] 1 beta subcomplex subunit 10 [K03966]
- COX4I1 (101446249): cytochrome c oxidase subunit 4 [K02263]
- NDUFA11 (101446294): NADH dehydrogenase [ubiquinone] 1 alpha subcomplex subunit 11 [K03956]
- COXFA4L2 (101446420): NADH dehydrogenase [ubiquinone] 1 alpha subcomplex subunit 4-like 2 [K03948]
- NDUFS4 (101446493): NADH dehydrogenase [ubiquinone] iron-sulfur protein 4, mitochondrial [K03937]
- NDUFA6 (101446691): NADH dehydrogenase [ubiquinone] 1 alpha subcomplex subunit 6 [K03950]
- ATP6V0A1 (101446774): V-type proton ATPase 116 kDa subunit a isoform X5 [K02154]
- NDUFB6 (101446876): NADH dehydrogenase [ubiquinone] 1 beta subcomplex subunit 6 [K03962]
- ATP5PD (101447272): ATP synthase subunit d, mitochondrial [K02138]
- ATP5MF (105744141): ATP synthase subunit f, mitochondrial [K02130]
- 111759679: cytochrome c oxidase subunit 7b [K02271]
- 111759729: cytochrome c [K08738]
- ATP5ME (111760598): ATP synthase subunit e, mitochondrial [K02129]
- 111763660: cytochrome c [K08738]
- 111763815: cytochrome c oxidase subunit 6c [K02268]
- 111764174: cytochrome c oxidase subunit 7b [K02271]
- 111764248: cytochrome c oxidase subunit 6b [K02267]
- ATP5F1E (111764544): ATP synthase subunit epsilon, mitochondrial [K02135]
- 111764560: cytochrome c [K08738]
- 111765510: F-type H+-transporting ATPase subunit epsilon [K02135]
- ATP6V0E1 (111765656): V-type proton ATPase subunit e 1 [K02153]
- 111765918: F-type H+-transporting ATPase subunit epsilon [K02135]
- NDUFA1 (111766325): NADH dehydrogenase [ubiquinone] 1 alpha subcomplex subunit 1 [K03945]
- 111767097: cytochrome c oxidase subunit 7c [K02272]
- COX1 (808124): cytochrome c oxidase subunit I [K02256; EC 7.1.1.9]
- ATP6 (808125): ATP synthase F0 subunit 6 [K02126]
- CYTB (808127): cytochrome b [K00412]
- COX3 (808131): cytochrome c oxidase subunit III [K02262]
- ATP8 (808132): ATP synthase F0 subunit 8 [K02125]
- COX2 (808136): cytochrome c oxidase subunit II [K02261]

Compounds on the reference map, across all species
H2O; ATP; NAD+; NADH; Oxygen; ADP; Orthophosphate; Diphosphate; Succinate; H+; Fumarate; Triphosphate

Modules complete in this genome
- NADH:ubiquinone oxidoreductase, mitochondria (M00142)
- NADH dehydrogenase (ubiquinone) Fe-S protein/flavoprotein complex, mitochondria (M00143)
- Succinate dehydrogenase (ubiquinone) (M00148)
- Cytochrome bc1 complex respiratory unit (M00151)
- Cytochrome bc1 complex (M00152)
- Cytochrome c oxidase (M00154)
- F-type ATPase, eukaryotes (M00158)
- V-type ATPase, eukaryotes (M00160)
